L-proline biosynthesis in Algoriphagus chordae

Class: Amino-acid biosynthesis. Proteins placed by automatic annotation (unreviewed entries).

Sub-pathway: L-glutamate 5-semialdehyde from L-glutamate
Step 1 of 2: glutamate 5-kinase (EC 2.7.2.11). Genes: proB (LV85_02267, A0A2W7QRY5)
  L-glutamate + ATP = L-glutamyl 5-phosphate + ADP [RHEA:14877]
Step 2 of 2: glutamate-5-semialdehyde dehydrogenase (EC 1.2.1.41). Genes: proA (LV85_02268, A0A2W7QSU4)
  L-glutamate 5-semialdehyde + phosphate + NADP(+) = L-glutamyl 5-phosphate + NADPH + H(+) [RHEA:19541]

Sub-pathway: L-proline from L-glutamate 5-semialdehyde
Step 1 of 1: pyrroline-5-carboxylate reductase (EC 1.5.1.2). Genes: proC (LV85_01161, A0A2W7R1W9)
  L-proline + NAD(+) = (S)-1-pyrroline-5-carboxylate + NADH + 2 H(+) [RHEA:14105]
  L-proline + NADP(+) = (S)-1-pyrroline-5-carboxylate + NADPH + 2 H(+) [RHEA:14109]

Not placed at a step:
Other members. Genes: LV85_02858 (A0A2W7QVU0)
